Peptide metabolism in Roseburia faecis ERR2230155
Subsystem of AGORA2 Roseburia faecis ERR2230155, a genome-scale metabolic model of Roseburia faecis ERR2230155, version 2.01. It holds 18 reactions and 3 genes.

1. Hydrolysis of L-alanyl-L-aspartate, EC 3.4.11.23
   L-alanyl-L-aspartate + H2O <=> L-alanine + L-aspartate  (cytosol)
   Genes: (ERR2230155.contigs.RAST.CDS.1767 or ERR2230155.contigs.RAST.CDS.291) or ERR2230155.contigs.RAST.CDS.1876

2. Hydrolysis of L-alanyl-L-glutamine, EC 3.4.11.23
   L-alanyl-L-glutamine + H2O <=> L-alanine + L-glutamine  (cytosol)
   Genes: (ERR2230155.contigs.RAST.CDS.1767 or ERR2230155.contigs.RAST.CDS.291) or ERR2230155.contigs.RAST.CDS.1876

3. Hydrolysis of L-alanyl-L-glutamate, EC 3.4.11.23
   L-alanyl-L-glutamate + H2O <=> L-alanine + L-glutamate  (cytosol)
   Genes: (ERR2230155.contigs.RAST.CDS.1767 or ERR2230155.contigs.RAST.CDS.291) or ERR2230155.contigs.RAST.CDS.1876

4. Hydrolysis of L-alanylglycine, EC 3.4.11.23
   L-alanylglycine + H2O <=> L-alanine + Glycine  (cytosol)
   Genes: (ERR2230155.contigs.RAST.CDS.1767 or ERR2230155.contigs.RAST.CDS.291) or ERR2230155.contigs.RAST.CDS.1876

5. Hydrolysis of L-alanyl-L-histidine, EC 3.4.11.23
   L-alanyl-L-histidine + H2O <=> L-alanine + L-histidine  (cytosol)
   Genes: (ERR2230155.contigs.RAST.CDS.291 or ERR2230155.contigs.RAST.CDS.1767) or ERR2230155.contigs.RAST.CDS.1876

6. Hydrolysis of L-alanyl-L-leucine, EC 3.4.11.23
   L-alanyl-L-leucine + H2O <=> L-alanine + L-leucine  (cytosol)
   Genes: (ERR2230155.contigs.RAST.CDS.291 or ERR2230155.contigs.RAST.CDS.1767) or ERR2230155.contigs.RAST.CDS.1876

7. Hydrolysis of L-alanyl-L-threonine, EC 3.4.11.23
   L-alanyl-L-threonine + H2O <=> L-alanine + L-threonine  (cytosol)
   Genes: (ERR2230155.contigs.RAST.CDS.1767 or ERR2230155.contigs.RAST.CDS.291) or ERR2230155.contigs.RAST.CDS.1876

8. Hydrolysis of L-methionyl-L-alanine, EC 3.4.11.23
   H2O + L-methionyl-L-alanine <=> L-alanine + L-methionine  (cytosol)
   Genes: (ERR2230155.contigs.RAST.CDS.1767 or ERR2230155.contigs.RAST.CDS.291) or ERR2230155.contigs.RAST.CDS.1876

9. Hydrolysis of Glycyl-L-methionine, EC 3.4.11.23
   Glycyl-L-methionine + H2O <=> Glycine + L-methionine  (cytosol)
   Genes: (ERR2230155.contigs.RAST.CDS.1767 or ERR2230155.contigs.RAST.CDS.291) or ERR2230155.contigs.RAST.CDS.1876

10. Hydrolysis of Glycyl-L-asparagine, EC 3.4.11.23
   Glycyl-L-asparagine + H2O <=> L-asparagine + Glycine  (cytosol)
   Genes: (ERR2230155.contigs.RAST.CDS.291 or ERR2230155.contigs.RAST.CDS.1767) or ERR2230155.contigs.RAST.CDS.1876

11. Hydrolysis of Glycyl-L-aspartate, EC 3.4.11.23
   Glycyl-L-aspartate + H2O <=> L-aspartate + Glycine  (cytosol)
   Genes: (ERR2230155.contigs.RAST.CDS.291 or ERR2230155.contigs.RAST.CDS.1767) or ERR2230155.contigs.RAST.CDS.1876

12. Hydrolysis of Glycyl-L-glutamine, EC 3.4.11.23
   Glycyl-L-glutamine + H2O <=> L-glutamine + Glycine  (cytosol)
   Genes: (ERR2230155.contigs.RAST.CDS.1767 or ERR2230155.contigs.RAST.CDS.291) or ERR2230155.contigs.RAST.CDS.1876

13. Hydrolysis of Glycyl-L-glutamate, EC 3.4.11.23
   Glycyl-L-glutamate + H2O <=> L-glutamate + Glycine  (cytosol)
   Genes: (ERR2230155.contigs.RAST.CDS.1767 or ERR2230155.contigs.RAST.CDS.291) or ERR2230155.contigs.RAST.CDS.1876

14. Hydrolysis of Glycylleucine, EC 3.4.11.2
   Glycylleucine + H2O <=> Glycine + L-leucine  (cytosol)
   Genes: (ERR2230155.contigs.RAST.CDS.1767 or ERR2230155.contigs.RAST.CDS.291) or ERR2230155.contigs.RAST.CDS.1876

15. Hydrolysis of Glycylphenylalanine, EC 3.4.11.2
   Glycylphenylalanine + H2O <=> Glycine + L-phenylalanine  (cytosol)
   Genes: (ERR2230155.contigs.RAST.CDS.291 or ERR2230155.contigs.RAST.CDS.1767) or ERR2230155.contigs.RAST.CDS.1876

16. Hydrolysis of Prolylglycine, EC 3.4.13.18
   Glycylproline + H2O <=> Glycine + L-proline  (cytosol)
   Genes: (ERR2230155.contigs.RAST.CDS.1767 or ERR2230155.contigs.RAST.CDS.291) or ERR2230155.contigs.RAST.CDS.1876

17. Hydrolysis of Glycyl-L-tyrosine, EC 3.4.11.23
   Glycyl-L-tyrosine + H2O <=> Glycine + L-tyrosine  (cytosol)
   Genes: (ERR2230155.contigs.RAST.CDS.1767 or ERR2230155.contigs.RAST.CDS.291) or ERR2230155.contigs.RAST.CDS.1876

18. Gly-Cys aminopeptidase
   Gly-Cys + H2O => L-cysteine + Glycine  (cytosol)
   Genes: (ERR2230155.contigs.RAST.CDS.1767 or ERR2230155.contigs.RAST.CDS.291) or ERR2230155.contigs.RAST.CDS.1876